Phosphatidylcholine biosynthesis in Fusarium mundagurra

Class: Phospholipid metabolism. Proteins placed by automatic annotation (unreviewed entries).

Member: phosphatidylethanolamine N-methyltransferase (EC 2.1.1.17). Genes: FMUND_1350 (A0A8H5Z617)
  a 1,2-diacyl-sn-glycero-3-phosphoethanolamine + S-adenosyl-L-methionine = a 1,2-diacyl-sn-glycero-3-phospho-N-methylethanolamine + S-adenosyl-L-homocysteine + H(+) [RHEA:11164]
Member: phosphatidyl-N-methylethanolamine N-methyltransferase (EC 2.1.1.71). Genes: FMUND_12444 (A0A8H5Y2A9)
  a 1,2-diacyl-sn-glycero-3-phospho-N,N-dimethylethanolamine + S-adenosyl-L-methionine = a 1,2-diacyl-sn-glycero-3-phosphocholine + S-adenosyl-L-homocysteine + H(+) [RHEA:32739]
  a 1,2-diacyl-sn-glycero-3-phospho-N-methylethanolamine + S-adenosyl-L-methionine = a 1,2-diacyl-sn-glycero-3-phospho-N,N-dimethylethanolamine + S-adenosyl-L-homocysteine + H(+) [RHEA:32735]
